L-citrulline degradation

Organism: Zea mays Oh7B
Source: MaizeGDB_E2P2_Oh7B E2P2 pathway table (computationally predicted pathway/genome database)

Steps:
1. H+ + L-citrulline + phosphate <=> L-ornithine + carbamoyl phosphate (EC 2.1.3.3; ORNCARBAMTRANSFER-RXN)
   enzyme: ornithine carbamoyltransferase, encoded by Zm00038ab128880, Zm00038ab190980, Zm00038ab256910, Zm00038ab260290, Zm00038ab287550, Zm00038ab420120, Zm00038ab429620
2. carbamoyl phosphate + ADP <=> carbamate + ATP (EC 2.7.2; RXN-14196)
   no enzyme is linked to this step in the database
3. carbamate + 2 H+ => CO2 + ammonium (EC 4.2.1.104; RXN0-5222; spontaneous)

Genes (7): Zm00038ab128880, Zm00038ab190980, Zm00038ab256910, Zm00038ab260290, Zm00038ab287550, Zm00038ab420120, Zm00038ab429620

Identifier: CITRULLINE-DEG-PWY
Pathway class: Other Amino Acid Degradation
Evidence in the reference record: computational

Summary (from the reference record of this pathway):
General background: The citrulline degradation pathway is widely distributed among prokaryotic organisms but occurs also in eukaryotic organisms, often associated with the degradation of arginine into citrulline (e.g. arginine degradation VI (arginase 2 pathway)). About the pathway: The enzymes of this pathway, as well as arginine deiminase, have also been found in Arabidopsis thaliana, and it was shown that Arabidopsis chloroplasts can metabolize arginine and citrulline all the way to CO2. However, since Arabidopsis rarely encounters exogenous citrulline, it is thought that in this organism the pathway may serve as a means for extracting nitrogen from endogenous sources [PMID 8278506]. Organisms that employ this pathway use the enzyme ornithine carbamoyltransferase to convert L-citrulline to L-ornithine and carbamoyl-phosphate. The latter is then broken into ammonia and CO2 in an ATP-forming reaction, catalyzed by the enzyme carbamate kinase. The ornithine carbamoyltransferase (OTC) has been identified from a T-DNA-tagged mutant of Arabidopsis and has been shown to be encoded by a gene that overlaps with another, unrelated gene (AUL1), one of the rare cases of gene convergence observed in Arabidopsis [PMID 10561504]. Ornithine carbamoyltransferase has also been cloned from other plant sources such as Pisum sativum [PMID 8914525] and Canavalia lineata [PMID 10987149] [PMID 11575720].
